A KEGG organism pathway
Organism: Mergibacter septicus (Prokaryotes > Bacteria > other Gammaproteobacteria > Mergibacter)
Genes are placed on KEGG's reference pathway by orthology. The organism may not use every step.
Only part of this genome's gene assignments is listed here.

Reactions:
- 7-Methyl-3-oxo-6-octenoyl-CoA => 5-Methylhex-4-enoyl-CoA. 7-Methyl-3-oxo-6-octenoyl-CoA + CoA <=> 5-Methylhex-4-enoyl-CoA + Acetyl-CoA (R08091, EC 2.3.1.16). Catalysed by acetyl-CoA acyltransferase: CEP49_00185.
- (2E)-5-Methylhexa-2,4-dienoyl-CoA => 3-Hydroxy-5-methylhex-4-enoyl-CoA. (2E)-5-Methylhexa-2,4-dienoyl-CoA + H2O <=> 3-Hydroxy-5-methylhex-4-enoyl-CoA (R08093, EC 4.2.1.17). Catalysed by 3-hydroxyacyl-CoA dehydrogenase / enoyl-CoA hydratase / 3-hydroxybutyryl-CoA epimerase: CEP49_00190.
- 3-Hydroxy-5-methylhex-4-enoyl-CoA => 5-Methyl-3-oxo-4-hexenoyl-CoA. 3-Hydroxy-5-methylhex-4-enoyl-CoA + NAD+ <=> 5-Methyl-3-oxo-4-hexenoyl-CoA + NADH + H+ (R08094, EC 1.1.1.35). Catalysed by 3-hydroxyacyl-CoA dehydrogenase / enoyl-CoA hydratase / 3-hydroxybutyryl-CoA epimerase: CEP49_00190.
- 5-Methyl-3-oxo-4-hexenoyl-CoA => 3-Methylcrotonyl-CoA. 5-Methyl-3-oxo-4-hexenoyl-CoA + CoA <=> 3-Methylcrotonyl-CoA + Acetyl-CoA (R08095, EC 2.3.1.16). Catalysed by acetyl-CoA acyltransferase: CEP49_00185.
- cis-2-Methyl-5-isopropylhexa-2,5-dienoyl-CoA => 3-Hydroxy-2,6-dimethyl-5-methylene-heptanoyl-CoA. cis-2-Methyl-5-isopropylhexa-2,5-dienoyl-CoA + H2O <=> 3-Hydroxy-2,6-dimethyl-5-methylene-heptanoyl-CoA (R06411, EC 4.2.1.17). Catalysed by 3-hydroxyacyl-CoA dehydrogenase / enoyl-CoA hydratase / 3-hydroxybutyryl-CoA epimerase: CEP49_00190.
- trans-2-Methyl-5-isopropylhexa-2,5-dienoyl-CoA => 3-Hydroxy-2,6-dimethyl-5-methylene-heptanoyl-CoA. trans-2-Methyl-5-isopropylhexa-2,5-dienoyl-CoA + H2O <=> 3-Hydroxy-2,6-dimethyl-5-methylene-heptanoyl-CoA (R06412, EC 4.2.1.17). Catalysed by 3-hydroxyacyl-CoA dehydrogenase / enoyl-CoA hydratase / 3-hydroxybutyryl-CoA epimerase: CEP49_00190.

The pathway described above: Pinene, camphor and geraniol degradation - Mergibacter septicus
KEGG pathway msep00907
Class: Metabolism > Metabolism of terpenoids and polyketides
